L-leucine biosynthesis in Flavihumibacter petaseus NBRC 106054

Class: Amino-acid biosynthesis. Proteins placed by automatic annotation (unreviewed entries).

Sub-pathway: L-leucine from 3-methyl-2-oxobutanoate
Step 2 of 4: 3-isopropylmalate dehydratase (EC 4.2.1.33). Genes: leuD (FPE01S_01_06150, A0A0E9MW02), leuC (FPE01S_01_06140, A0A0E9MWV4)
  (2R,3S)-3-isopropylmalate = (2S)-2-isopropylmalate [RHEA:32287]
Step 3 of 4: 3-isopropylmalate dehydrogenase (EC 1.1.1.85). Genes: leuB (FPE01S_01_01550, A0A0E9MUI0), leuB (FPE01S_01_06170, A0A0E9MVT4)
  (2R,3S)-3-isopropylmalate + NAD(+) = 4-methyl-2-oxopentanoate + CO2 + NADH [RHEA:32271]
Step 4 of 4: branched-chain-amino-acid transaminase (EC 2.6.1.42). Genes: ilvE (FPE01S_01_01560, A0A0E9MU99), ilvE (FPE01S_03_02300, A0A0E9N2G3)
  L-leucine + 2-oxoglutarate = 4-methyl-2-oxopentanoate + L-glutamate [RHEA:18321]
  L-valine + 2-oxoglutarate = 3-methyl-2-oxobutanoate + L-glutamate [RHEA:24813]
  L-isoleucine + 2-oxoglutarate = (S)-3-methyl-2-oxopentanoate + L-glutamate [RHEA:24801]
